L-threonine biosynthesis in Pseudocercospora fijiensis CIRAD86

Class: Amino-acid biosynthesis. Proteins placed by automatic annotation (unreviewed entries).

Sub-pathway: L-threonine from L-aspartate
Step 3 of 5: homoserine dehydrogenase (EC 1.1.1.3). Genes: MYCFIDRAFT_209857 (N1Q9Z4)
  L-homoserine + NADP(+) = L-aspartate 4-semialdehyde + NADPH + H(+) [RHEA:15761]
Step 4 of 5: homoserine kinase (EC 2.7.1.39). Genes: MYCFIDRAFT_32735 (M3AB37)
  L-homoserine + ATP = O-phospho-L-homoserine + ADP + H(+) [RHEA:13985]

Not placed at a step:
Other members. Genes: MYCFIDRAFT_157284 (M3ALZ7), MYCFIDRAFT_210659 (M3BCT5)
